DNA damage response > DNA repair polymerase activities > DNA polymerase eta (POLH)
Physcomitrium patens, MapMan bin assignment (PLAZA 5.0)

Identifier: 14.2.1
Parent bin: DNA damage response > DNA repair polymerase activities

Genes assigned to this bin (2):
- LOC112285845 (DNA polymerase eta)
- LOC112290989 (DNA polymerase eta)
